Complex: Predicted complex AGAP2-GAPVD1-MCC-MSANTD2 and others
Organism: Homo sapiens
Complex Portal accession: CPX-17256

Components:
- MCC (Colorectal mutant cancer protein, UniProt P23508)
- GAPVD1 (GTPase-activating protein and VPS9 domain-containing protein 1, UniProt Q14C86)
- MSANTD2 (Myb/SANT-like DNA-binding domain-containing protein 2, UniProt Q6P1R3)
- AGAP2 (Arf-GAP with GTPase, ANK repeat and PH domain-containing protein 2, UniProt Q99490)
- STOX2 (Storkhead-box protein 2, UniProt Q9P2F5)
- RASAL2 (Ras GTPase-activating protein nGAP, UniProt Q9UJF2)

hu.MAP: huMAP3_06452.1
Evidence: machine learning method evidence used in automatic assertion (ECO:0008004)